MapMan bin: Cell cycle organisation > cell cycle control > regulation > MuvB/DREAM regulatory complexes > E2F-DP dimer > component E2F
Species: Glycine max
Database: MapMan bin assignment (PLAZA 5.0)
Identifier: 13.1.2.1.4.1
Parent bin: Cell cycle organisation > cell cycle control > regulation > MuvB/DREAM regulatory complexes > E2F-DP dimer

Genes assigned to this bin (6):
LOC100797301, LOC100809283, LOC100811650, LOC100811762, LOC100812368, LOC100819817
